DTTP biosynthesis in Chitinophaga polysaccharea

Class: Pyrimidine metabolism. Proteins placed by automatic annotation (unreviewed entries).

Member: thymidylate synthase (EC 2.1.1.45). Genes: thyA (FHW36_106147, A0A561PLD4)
  dUMP + (6R)-5,10-methylene-5,6,7,8-tetrahydrofolate = 7,8-dihydrofolate + dTMP [RHEA:12104]
